RNA biosynthesis > transcriptional regulation > C2C2 transcription factor superfamily > transcription factor (YABBY)
Vaccinium macrocarpon, MapMan bin assignment (PLAZA 5.0)

Identifier: 15.5.1.4
Parent bin: RNA biosynthesis > transcriptional regulation > C2C2 transcription factor superfamily

Genes assigned to this bin (6):
vmacro01310 vmacro13431 vmacro14108 vmacro16223 vmacro16226 vmacro20572
